MapMan bin: Multi-process regulation > phosphatidylinositol and inositol phosphate system > degradation > phosphatidylinositol 3-phosphate phosphatase (MTM)
Species: Sequoiadendron giganteum
Database: MapMan bin assignment (PLAZA 5.0)
Identifier: 27.5.2.6
Parent bin: Multi-process regulation > phosphatidylinositol and inositol phosphate system > degradation

Genes assigned to this bin (1):
- SEGI_16113
